glutathione-peroxide redox reactions

Organism: Camellia sinensis
Source: TeaCyc enzyme list, placed on PMN pathways by enzyme name (computationally predicted pathway/genome database)

Identifier: PWY-4081
Pathway class: Reductant Biosynthesis
Evidence in the reference record: computational

Summary (from the reference record of this pathway):
General background: Within their life cycle plants are constantly confronted with the production of reactive oxygen species (ROS) generated in several metabolic processes such as photosynthesis and respiration. Plants have developed a sophisticated defense system including non-enzymatic and highly efficient enzymatic mechanisms to be protected from oxidative damage [PMID 11867229]. Thiols such as the main thiol and reductant in plants glutathione are involved in the detoxification of ROS and related stress factors maintaining the redox balance of the cell (see γ-glutamyl cycle). About the pathway: This pathway shows the reduction of various molecules such as peroxides, or protein-disulfides that are formed from two molecules of glutathione (GSH) and are condensed into the oxidized form of glutathione disulfide (GSSG). The Arabidopsis genome contains a small group of 8 genes encoding for glutathione peroxidases (GLX1-8) which have been shown to be expressed in various cell compartments [PMID 14617062] [PMID 17096689]. Amongst those GLX6 has been demonstrated to catalyze the reduction of hydroperoxides of phospholipids, hence acting as a phospholipid hydroperoxide glutathione peroxidase (PHGPX) (EC 1.11.1.12) in both mitochondria and cytosol [PMID 9511228] [PMID 14617062]. The exact molecular function of most of the remaining glutathione peroxidases remain to be experimentally verified, but it has been suggested that those isoenzymes may function to detoxify hydrogen peroxide using thioredoxin instead of glutathione [PMID 17096689]. The back reaction from GSSG to GSH is catalyzed by glutathione reductase. The gene encoding this enzyme has been identified and characterized in Arabidopsis thaliana. Genomic southern analysis indicates that GR exists as a single copy gene in Arabidopsis thaliana.

Steps:
1. 2 glutathione + hydrogen peroxide => glutathione disulfide + 2 H2O (EC 1.11.1.9; GLUTATHIONE-PEROXIDASE-RXN)
   enzyme: glutathione peroxidase, encoded by CSS0044067, CSS0023348, CSS0023923, CSS0001123, CSS0007762, CSS0028427, CSS0030694, CSS0013237, CSS0018912, CSS0018981
   follows step 3
2. 2 glutathione + a hydroperoxy-fatty-acyl-[lipid] => glutathione disulfide + a hydroxy-fatty-acyl-[lipid] + H2O (EC 1.11.1.12; 1.11.1.12-RXN)
   enzyme: glutathione peroxidase, encoded by CSS0044067, CSS0023348, CSS0023923, CSS0001123, CSS0007762, CSS0028427, CSS0030694, CSS0013237, CSS0018912, CSS0018981
   follows step 3
3. glutathione disulfide + NADPH + H+ => 2 glutathione + NADP+ (EC 1.8.1.7; GLUTATHIONE-REDUCT-NADPH-RXN)
   enzyme: glutathione reductase, encoded by CSS0020239, CSS0020758, CSS0042247, CSS0004291, CSS0026408, CSS0028885, CSS0031040, CSS0012699, CSS0044678, CSS0045927, CSS0033905, CSS0039973
   follows step 1

Genes (22): CSS0044067, CSS0023348, CSS0023923, CSS0001123, CSS0007762, CSS0028427, CSS0030694, CSS0013237, CSS0018912, CSS0018981, CSS0020239, CSS0020758, CSS0042247, CSS0004291, CSS0026408, CSS0028885, CSS0031040, CSS0012699, CSS0044678, CSS0045927, CSS0033905, CSS0039973
